Organism: Homoserinimonas hongtaonis. Proteins placed by automatic annotation (unreviewed entries).

Sub-pathway: glycine from L-serine
Step 1 of 1: glycine hydroxymethyltransferase (EC 2.1.2.1). Genes: glyA (DF220_10100, A0A2U1T2Q6)
  (6R)-5,10-methylene-5,6,7,8-tetrahydrofolate + glycine + H2O = (6S)-5,6,7,8-tetrahydrofolate + L-serine [RHEA:15481]

Pathway: glycine biosynthesis (amino-acid biosynthesis) in Homoserinimonas hongtaonis.
